Organism: Sulfobacillus harzensis. Proteins placed by automatic annotation (unreviewed entries).

Sub-pathway: D-glyceraldehyde 3-phosphate and beta-D-fructose 6-phosphate from D-ribose 5-phosphate and D-xylulose 5-phosphate (non-oxidative stage)
Step 2 of 3: transaldolase (EC 2.2.1.2). Genes: tal (HIJ39_10780, A0A7Y0Q439)
  D-sedoheptulose 7-phosphate + D-glyceraldehyde 3-phosphate = D-erythrose 4-phosphate + beta-D-fructose 6-phosphate [RHEA:17053]

Sub-pathway: D-ribulose 5-phosphate from D-glucose 6-phosphate (oxidative stage)
Step 1 of 3: glucose-6-phosphate dehydrogenase (NADP(+)) (EC 1.1.1.49); glucose-6-phosphate dehydrogenase [NAD(P)(+)] (EC 1.1.1.363). Genes: zwf (HIJ39_13415, A0A7Y0L5D7), zwf (HIJ39_10770, A0A7Y0Q2S1)
  D-glucose 6-phosphate + NADP(+) = 6-phospho-D-glucono-1,5-lactone + NADPH + H(+) [RHEA:15841]
Step 2 of 3: 6-phosphogluconolactonase (EC 3.1.1.31). Genes: pgl (HIJ39_10760, A0A7Y0L5H0)
  6-phospho-D-glucono-1,5-lactone + H2O = 6-phospho-D-gluconate + H(+) [RHEA:12556]

Pathway: pentose phosphate pathway (carbohydrate degradation) in Sulfobacillus harzensis.
